Spermidine biosynthesis in Thioalkalivibrio denitrificans

Class: Amine and polyamine biosynthesis. Proteins placed by automatic annotation (unreviewed entries).

Sub-pathway: spermidine from putrescine
Step 1 of 1: spermidine synthase (EC 2.5.1.16). Genes: speE (B1C78_02710, A0A1V3NRW4)
  S-adenosyl 3-(methylsulfanyl)propylamine + putrescine = S-methyl-5'-thioadenosine + spermidine + H(+) [RHEA:12721]
